16S rRNA modification in Koleobacter methoxysyntrophicus NRmbB1

Genome GCF_017301615.1 (Clostridia); 10 of 16 orthologous groups present.

- RsmA, 16S rRNA A1518 and A1519 N6-dimethyltransferase RsmA/KsgA/DIM1 (COG0030; EC 2.1.1.182): H0A61_RS04340 (WP_206708752.1, 292 aa)
- RsmB, 16S rRNA C967 or C1407 C5-methylase, RsmB/RsmF family (COG0144; EC 2.1.1.176): H0A61_RS11005 (WP_206707157.1, 448 aa)
- RsmD, 16S rRNA G966 N2-methylase RsmD (COG0742; EC 2.1.1.171): H0A61_RS11060 (WP_206707168.1, 189 aa)
- RsmE, 16S rRNA U1498 N3-methylase RsmE (COG1385; EC 2.1.1.193): H0A61_RS13105 (WP_206707533.1, 248 aa)
- RsmG, 16S rRNA G527 N7-methylase RsmG (COG0357; EC 2.1.1.170): H0A61_RS04895 (WP_206708845.1, 240 aa)
- RmsH, 16S rRNA C1402 N4-methylase RsmH (COG0275; EC 2.1.1.199): H0A61_RS10545 (WP_206707068.1, 310 aa)
- RsmI, 16S rRNA C1402 (ribose-2'-O) methylase RsmI (COG0313; EC 2.1.1.198): H0A61_RS04425 (WP_241754950.1, 303 aa)
- RimM, 16S rRNA maturation factor RimM (COG0806): H0A61_RS11200 (WP_206707194.1, 167 aa)
- RsuA, 16S rRNA U516 or 23S rRNA U2605 pseudouridylate synthase RsuA (COG1187; EC 5.4.99.19): H0A61_RS12520 (WP_206707432.1, 239 aa)
- YbeY, 16S rRNA maturation RNase YbeY (COG0319): H0A61_RS13045 (WP_206707522.1, 153 aa)
Not found in this genome: RsmC (COG2813), IMP4 (COG2136), Nop10 (COG2260), Tsr3 (COG2042), GAR1 (COG3277), RlmE (COG0293)
